CDP-diacylglycerol biosynthesis in Oricola thermophila

Class: Phospholipid metabolism. Proteins placed by automatic annotation (unreviewed entries).

Sub-pathway: CDP-diacylglycerol from sn-glycerol 3-phosphate
Step 3 of 3: phosphatidate cytidylyltransferase (EC 2.7.7.41). Genes: HTY61_06355 (A0A6N1VC29)
  a 1,2-diacyl-sn-glycero-3-phosphate + CTP + H(+) = a CDP-1,2-diacyl-sn-glycerol + diphosphate [RHEA:16229]
